# Vancomycin resistance - Thiothrix lacustris
KEGG pathway tlc01502
Organism: Thiothrix lacustris (Prokaryotes > Bacteria > other Gammaproteobacteria > Thiothrix)
The steps and any description are KEGG's general ones. This genome's genes are matched to them by orthology.
Class: Human Diseases > Drug resistance: antimicrobial

## Genes
  RCF98_12930: D-alanine--D-alanine ligase [K01921; EC 6.3.2.4]
  alr (RCF98_03525): alanine racemase [K01775; EC 5.1.1.1]
  murF (RCF98_12900): UDP-N-acetylmuramoyl-tripeptide--D-alanyl-D-alanine ligase [K01929; EC 6.3.2.10]
  mraY (RCF98_12905): phospho-N-acetylmuramoyl-pentapeptide-transferase [K01000; EC 2.7.8.13]
  murG (RCF98_12920): undecaprenyldiphospho-muramoylpentapeptide beta-N-acetylglucosaminyltransferase [K02563; EC 2.4.1.227]
